MapMan bin: Lipid metabolism > fatty acid biosynthesis > mitochondrial fatty acid synthase (mtFAS) system > phosphopantetheinyl transferase (mtPPT)
Species: Populus trichocarpa
Database: MapMan bin assignment (PLAZA 5.0)
Identifier: 5.1.5.2
Parent bin: Lipid metabolism > fatty acid biosynthesis > mitochondrial fatty acid synthase (mtFAS) system

Genes assigned to this bin (2):
- LOC18100632 (uncharacterized LOC18100632)
- LOC7465263 (uncharacterized LOC7465263)
